Organism: Peribacillus simplex. Proteins placed by automatic annotation (unreviewed entries).

Sub-pathway: sirohydrochlorin from precorrin-2
Step 1 of 1: precorrin-2 dehydrogenase (EC 1.3.1.76). Genes: AS888_22505 (A0A109MWV2)
  precorrin-2 + NAD(+) = sirohydrochlorin + NADH + 2 H(+) [RHEA:15613]

Pathway: siroheme biosynthesis (porphyrin-containing compound metabolism) in Peribacillus simplex.
